# Glycine, serine and threonine metabolism - Nostoc carneum
KEGG pathway ncw00260
Organism: Nostoc carneum (Prokaryotes > Bacteria > Cyanobacteriota > Nostoc)
Derived from the reference map by orthology, which does not show that the pathway is active here.
Only part of this genome's gene assignments is listed here.
Class: Metabolism > Amino acid metabolism

[Reactions]
* 4-Phospho-L-aspartate => L-Aspartate 4-semialdehyde. L-Aspartate 4-semialdehyde + Orthophosphate + NADP+ <=> 4-Phospho-L-aspartate + NADPH + H+ (R02291, EC 1.2.1.11). Catalysed by aspartate-semialdehyde dehydrogenase: NIES2107_06780.
* Glycine <=> L-Serine. 5,10-Methylenetetrahydrofolate + Glycine + H2O <=> Tetrahydrofolate + L-Serine (R00945, EC 2.1.2.1). Catalysed by glycine hydroxymethyltransferase: NIES2107_38600.
